A KEGG organism pathway
Organism: Acetivibrio thermocellus ATCC 27405 (Prokaryotes > Bacteria > Clostridia > Acetivibrio)
Derived from the reference map by orthology, which does not show that the pathway is active here.

[Genes]
Cthe_0464: flagellar hook-basal body complex subunit FliE [K02408]
Cthe_0465: flagellar M-ring protein FliF [K02409]
Cthe_0466: flagellar motor switch protein FliG [K02410]
Cthe_0467: Flagellar assembly protein FliH/Type III secretion system HrpE [K02411]
Cthe_0468: ATPase, FliI/YscN family [K02412; EC 7.4.2.8]
Cthe_0469: flagellar export protein FliJ [K02413]
Cthe_0471: Flagellar hook-length control protein-like, C-terminal domain-containing protein [K02414]
Cthe_0477: flagellar motor switch protein FliM [K02416]
Cthe_0478: CheC, inhibitor of MCP methylation / FliN fusion protein [K02417]
Cthe_0480: hypothetical protein [K02418]
Cthe_0481: flagellar biosynthetic protein FliP [K02419]
Cthe_0482: flagellar biosynthetic protein FliQ [K02420]
Cthe_0483: flagellar biosynthetic protein FliR [K02421]
Cthe_0485: flagellar biosynthesis protein FlhA [K02400]
Cthe_0484: flagellar biosynthetic protein FlhB [K02401]
Cthe_0462: flagellar basal-body rod protein FlgB [K02387]
Cthe_0463: flagellar basal-body rod protein FlgC [K02388]
Cthe_0472: flagellar hook capping protein [K02389]
Cthe_0474: flagellar hook-basal body protein [K02390]
Cthe_2620: flagellar hook-basal body protein [K02391]
Cthe_2621: flagellar hook-basal body protein [K02392]
Cthe_2622: Flagellar protein FlgJ-like protein [K02395]
Cthe_2243: flagellar hook-associated protein FlgK [K02396]
Cthe_2244: flagellar hook-associated protein FlgK [K02396]
Cthe_2242: flagellar hook-associated protein 3 [K02397]
Cthe_2236: flagellin domain protein [K02406]
Cthe_2237: flagellin domain protein [K02406]
Cthe_2218: flagellar hook-associated 2 domain-containing protein [K02407]
Cthe_2217: flagellar protein FliS [K02422]
Cthe_2425: MotA/TolQ/ExbB proton channel [K02556]
Cthe_2426: OmpA/MotB domain protein [K02557]
Cthe_2246: Anti-sigma-28 factor FlgM family protein [K02398]
Cthe_0895: RNA polymerase, sigma 70 subunit, RpoD subfamily [K03086]

Name of this pathway: Flagellar assembly - Acetivibrio thermocellus ATCC 27405
KEGG pathway cth02040
Class: Cellular Processes > Cell motility
